Tyrosine, Tryptophan, and Phenylalanine Metabolism in Pseudooceanicola batsensis HTCC2597
Subsystem of EMBL GEMs Pseudooceanicola batsensis HTCC2597, a genome-scale metabolic model of Pseudooceanicola batsensis HTCC2597. It holds 19 reactions and 22 genes.
The model file names no subsystems; reactions are grouped by the subsystem or pathway that their identifiers have in BiGG, VMH, KEGG or MetaCyc, so a group may be only a fragment of its pathway.

reaction | equation | compartment | EC | gene rule | PMID
3-deoxy-D-arabino-heptulosonate 7-phosphate synthetase | D-Erythrose 4-phosphate + H2O + Phosphoenolpyruvate => 2-Dehydro-3-deoxy-D-arabino-heptonate 7-phosphate + Phosphate | cytosol | 2.5.1.54 | WP_009804900.1 | -
3-dehydroquinate synthase | 2-Dehydro-3-deoxy-D-arabino-heptonate 7-phosphate => 3-Dehydroquinate + Phosphate | cytosol | 4.2.3.4 | WP_009805063.1 | -
3-dehydroquinate dehydratase, irreversible | 3-Dehydroquinate => 3-Dehydroshikimate + H2O | cytosol | 4.2.1.10 | WP_009807139.1 | -
Shikimate dehydrogenase | 3-Dehydroshikimate + H+ + Nicotinamide adenine dinucleotide phosphate - reduced <=> Nicotinamide adenine dinucleotide phosphate + Shikimate | cytosol | 1.1.1.282 | WP_009806735.1 | -
Shikimate kinase | ATP + Shikimate => ADP + H+ + Shikimate 5-phosphate | cytosol | 2.7.1.71 | WP_009805064.1 | -
3-phosphoshikimate 1-carboxyvinyltransferase | Phosphoenolpyruvate + Shikimate 5-phosphate <=> 5-O-(1-Carboxyvinyl)-3-phosphoshikimate + Phosphate | cytosol | 2.5.1.19 | WP_009806221.1 | -
Chorismate synthase | 5-O-(1-Carboxyvinyl)-3-phosphoshikimate => Chorismate + Phosphate | cytosol | 4.2.3.5 | WP_009807057.1 | -
Anthranilate synthase | Chorismate + L-Glutamine => Anthranilate + L-Glutamate + H+ + Pyruvate | cytosol | 4.1.3.27 | WP_009806472.1 | -
Anthranilate phosphoribosyltransferase | Anthranilate + 5-Phospho-alpha-D-ribose 1-diphosphate => Diphosphate + N-(5-Phospho-D-ribosyl)anthranilate | cytosol | 2.4.2.18 | WP_009804509.1 | -
Phosphoribosylanthranilate isomerase (irreversible) | N-(5-Phospho-D-ribosyl)anthranilate => 1-(2-Carboxyphenylamino)-1-deoxy-D-ribulose 5-phosphate | cytosol | 5.3.1.24 | WP_009806211.1 | -
Indole-3-glycerol-phosphate synthase | 1-(2-Carboxyphenylamino)-1-deoxy-D-ribulose 5-phosphate + H+ => C'-(3-Indolyl)-glycerol 3-phosphate + CO2 + H2O | cytosol | 4.1.1.48 | WP_009804511.1 | -
Tryptophan synthase (indoleglycerol phosphate) | C'-(3-Indolyl)-glycerol 3-phosphate + L-Serine => Glyceraldehyde 3-phosphate + H2O + L-Tryptophan | cytosol | 4.2.1.20 | WP_009806174.1 and WP_009806188.1 | -
Tryptophan synthase (indoleglycerol phosphate) | C'-(3-Indolyl)-glycerol 3-phosphate => Glyceraldehyde 3-phosphate + Indole | cytosol | 4.2.1.20 | WP_009806174.1 | -
Tryptophan synthase (indole) | Indole + L-Serine => H2O + L-Tryptophan | cytosol | 4.2.1.20 | WP_009806188.1 | -
Phenylalanine transaminase | 2-Oxoglutarate + L-Phenylalanine <=> L-Glutamate + Phenylpyruvate | cytosol | 2.6.1.9 | WP_009804490.1 or WP_009804749.1 or WP_009806070.1 or WP_009806484.1 or WP_009806550.1 or WP_009807000.1 or WP_009807297.1 | -
Tyrosine transaminase | 2-Oxoglutarate + L-Tyrosine <=> 3-(4-Hydroxyphenyl)pyruvate + L-Glutamate | cytosol | 2.6.1.1, 2.6.1.5, 2.6.1.57 | WP_009804490.1 or WP_009804749.1 or WP_009806070.1 or WP_009806484.1 or WP_009807000.1 or WP_009807297.1 | -
Chorismate mutase | Chorismate => Prephenate | cytosol | 5.4.99.5 | - | -
Prephenate dehydrogenase | Nicotinamide adenine dinucleotide + Prephenate => 3-(4-Hydroxyphenyl)pyruvate + CO2 + Nicotinamide adenine dinucleotide - reduced | cytosol | 1.3.1.12 | WP_009806069.1 or WP_009806221.1 | -
Prephenate dehydratase | H+ + Prephenate => CO2 + H2O + Phenylpyruvate | cytosol | 4.2.1.91 | WP_009806325.1 | -